Glycerophospholipid metabolism in unclassified Clostridiales Family XIII. Incertae Sedis (metagenomic species pangenome msp_1291)
Subsystem of Gut microbiome atlas model msp_1291, a genome-scale metabolic model of unclassified Clostridiales Family XIII. Incertae Sedis (metagenomic species pangenome msp_1291). It holds 3 reactions.
The model file names no subsystems; reactions are grouped by the subsystem or pathway that their identifiers have in BiGG, VMH, KEGG or MetaCyc, so a group may be only a fragment of its pathway.

1. sn-Glycerol-3-phosphate:NAD+ 2-oxidoreductase (rxn00611), EC 1.1.1.8, 1.1.1.94, 1.1.1.261
   NADH + H+ + Glycerone-phosphate => NAD + Glycerol-3-phosphate  (cytosol)

2. CTP:phosphatidate cytidyltransferase (rxn06043), EC 2.7.7.41
   CTP + 1,2-diacyl-sn-glycerol 3-phosphate <=> PPi + CDP-diacylglycerol  (cytosol)

3. cardiolipin synthase (rxn07267), EC 2.7.8.-
   2 Phosphatidylglycerol <=> Glycerol + Cardiolipin  (cytosol)